Complex: Predicted complex GPHN-KLKB1
Organism: Homo sapiens
Complex Portal accession: CPX-12893

Components:
1. KLKB1 (Plasma kallikrein, UniProt P03952)
2. GPHN (Gephyrin, UniProt Q9NQX3)

hu.MAP: huMAP3_07004.1
Evidence: machine learning method evidence used in automatic assertion (ECO:0008004)